Isoprenoid biosynthesis in Iocasia fonsfrigidae NS-1

Genome GCF_017751145.1 (Clostridia); 9 of 18 orthologous groups present.

- GpsA, Glycerol-3-phosphate dehydrogenase (COG0240; EC 1.1.1.94): GM661_RS09105 (WP_230869709.1, 394 aa), GM661_RS09690 (WP_230866689.1, 340 aa)
- DAK1, Dihydroxyacetone kinase (COG2376; EC 2.7.1.29;EC 2.7.1.121): GM661_RS17090 (WP_230867880.1, 212 aa), GM661_RS17095 (WP_230867881.1, 334 aa), GM661_RS17230 (WP_230867904.1, 208 aa), GM661_RS17235 (WP_230867905.1, 336 aa), GM661_RS17255 (WP_230867906.1, 336 aa)
- GldA, Glycerol dehydrogenase (COG0371; EC 1.1.1.6): GM661_RS17465 (WP_230867946.1, 367 aa)
- Dxr, 1-deoxy-D-xylulose 5-phosphate reductoisomerase (COG0743; EC 1.1.1.267): GM661_RS10745 (WP_230866853.1, 385 aa)
- IspA, Geranylgeranyl pyrophosphate synthase (COG0142; EC 2.5.1.10): GM661_RS03930 (WP_230868833.1, 316 aa), GM661_RS11265 (WP_230866930.1, 294 aa)
- IspD, 2-C-methyl-D-erythritol 4-phosphate cytidylyltransferase (COG1211; EC 2.7.7.60): GM661_RS15840 (WP_230867688.1, 229 aa)
- IspE, 4-diphosphocytidyl-2-C-methyl-D-erythritol 2-phosphate synthase (COG1947; EC 2.7.1.148): GM661_RS16565 (WP_230867788.1, 288 aa)
- IspG, 4-hydroxy-3-methylbut-2-enyl diphosphate synthase IspG/GcpE (COG0821; EC 1.17.7.1;EC 1.17.7.3): GM661_RS10735 (WP_230866851.1, 352 aa)
- IspH, 4-Hydroxy-3-methylbut-2-enyl diphosphate reductase IspH (COG0761; EC 1.17.7.4): GM661_RS18955 (WP_269059884.1, 206 aa)
Not found in this genome: GlpA (COG0578), PksG (COG3425), HMG1 (COG1257), ERG12 (COG1577), ERG8 (COG3890), MVD1 (COG3407), Idi (COG1443), LldD (COG1304), IspF (COG0245)
